A KEGG organism pathway
Organism: Methylosinus sp. C49 (Prokaryotes > Bacteria > Alphaproteobacteria > Methylosinus)
Projected from a reference pathway through KEGG orthologs, so not all of it need apply to this organism.

## Reaction sequence 1
Step 1: L-Leucine <=> 4-Methyl-2-oxopentanoate. L-Leucine + 2-Oxoglutarate <=> 4-Methyl-2-oxopentanoate + L-Glutamate (R01090, EC 2.6.1.42). Catalysed by branched-chain amino acid aminotransferase: MSC49_26590, MSC49_36260.
Step 2: 4-Methyl-2-oxopentanoate + Enzyme N6-(lipoyl)lysine => [Dihydrolipoyllysine-residue (2-methylpropanoyl)transferase] S-(3-methylbutanoyl)dihydrolipoyllysine. 4-Methyl-2-oxopentanoate + Thiamin diphosphate <=> 3-Methyl-1-hydroxybutyl-ThPP + CO2 (R07601, EC 1.2.4.4). Catalysed by 2-oxoisovalerate dehydrogenase E1 component subunit alpha: MSC49_08730; 2-oxoisovalerate dehydrogenase E1 component subunit beta: pdhB (MSC49_08720). Then: 3-Methyl-1-hydroxybutyl-ThPP + Enzyme N6-(lipoyl)lysine <=> [Dihydrolipoyllysine-residue (2-methylpropanoyl)transferase] S-(3-methylbutanoyl)dihydrolipoyllysine + Thiamin diphosphate (R07602, EC 1.2.4.4). Catalysed by 2-oxoisovalerate dehydrogenase E1 component subunit alpha: MSC49_08730; 2-oxoisovalerate dehydrogenase E1 component subunit beta: pdhB.
Step 3: [Dihydrolipoyllysine-residue (2-methylpropanoyl)transferase] S-(3-methylbutanoyl)dihydrolipoyllysine => 3-Methylbutanoyl-CoA + Enzyme N6-(dihydrolipoyl)lysine. 3-Methylbutanoyl-CoA + Enzyme N6-(dihydrolipoyl)lysine <=> CoA + [Dihydrolipoyllysine-residue (2-methylpropanoyl)transferase] S-(3-methylbutanoyl)dihydrolipoyllysine (R04097, EC 2.3.1.168). Catalysed by 2-oxoisovalerate dehydrogenase E2 component (dihydrolipoyl transacylase): MSC49_08710.
Step 4: Enzyme N6-(dihydrolipoyl)lysine => Enzyme N6-(lipoyl)lysine. Enzyme N6-(dihydrolipoyl)lysine + NAD+ <=> Enzyme N6-(lipoyl)lysine + NADH + H+ (R07618, EC 1.8.1.4). Catalysed by dihydrolipoyl dehydrogenase: lpdA2 (MSC49_07820), lpdA1 (MSC49_17140).
Step 5: From the product of step 3: 3-Methylbutanoyl-CoA => 3-Methylcrotonyl-CoA. 3-Methylbutanoyl-CoA + FAD <=> 3-Methylcrotonyl-CoA + FADH2 (R04095, EC 1.3.8.4, 1.3.8.7). Catalysed by acyl-CoA dehydrogenase: acd_1 (MSC49_27250); isovaleryl-CoA dehydrogenase: MSC49_08810.
Step 6: 3-Methylcrotonyl-CoA => 3-Methylglutaconyl-CoA. ATP + 3-Methylcrotonyl-CoA + HCO3- <=> ADP + Orthophosphate + 3-Methylglutaconyl-CoA (R04138, EC 6.4.1.4). Catalysed by 3-methylcrotonyl-CoA carboxylase alpha subunit: mccB_1 (MSC49_08780); 3-methylcrotonyl-CoA carboxylase beta subunit: mccB_2 (MSC49_08800).
Step 7: 3-Methylglutaconyl-CoA <=> (S)-3-Hydroxy-3-methylglutaryl-CoA. (S)-3-Hydroxy-3-methylglutaryl-CoA <=> 3-Methylglutaconyl-CoA + H2O (R02085, EC 4.2.1.18). Catalysed by methylglutaconyl-CoA hydratase: MSC49_08790.
Step 8: (S)-3-Hydroxy-3-methylglutaryl-CoA => Acetoacetate. (S)-3-Hydroxy-3-methylglutaryl-CoA <=> Acetyl-CoA + Acetoacetate (R01360, EC 4.1.3.4). Catalysed by hydroxymethylglutaryl-CoA lyase: MSC49_08770.

## Reaction sequence 2
Step 1: Propanoyl-CoA => (S)-Methylmalonyl-CoA. ATP + Propanoyl-CoA + HCO3- <=> ADP + Orthophosphate + (S)-Methylmalonyl-CoA (R01859, EC 6.4.1.3). Catalysed by propionyl-CoA carboxylase alpha subunit: pccA (MSC49_22850); propionyl-CoA carboxylase beta subunit: MSC49_34060.
Step 2: (S)-Methylmalonyl-CoA <=> (R)-Methylmalonyl-CoA. (R)-Methylmalonyl-CoA <=> (S)-Methylmalonyl-CoA (R02765, EC 5.1.99.1). Catalysed by methylmalonyl-CoA/ethylmalonyl-CoA epimerase: MSC49_28080.
Step 3: (R)-Methylmalonyl-CoA <=> Succinyl-CoA (R00833, EC 5.4.99.2). Catalysed by methylmalonyl-CoA mutase: mutA_1 (MSC49_33170), mutA_2 (MSC49_35790).

## Further reactions
3-Methyl-2-oxobutanoic acid + Thiamin diphosphate => 2-Methyl-1-hydroxypropyl-ThPP. 3-Methyl-2-oxobutanoic acid + Thiamin diphosphate <=> 2-Methyl-1-hydroxypropyl-ThPP + CO2 (R07599, EC 1.2.4.4). Catalysed by 2-oxoisovalerate dehydrogenase E1 component subunit alpha: MSC49_08730; 2-oxoisovalerate dehydrogenase E1 component subunit beta: pdhB.
2-Methyl-1-hydroxypropyl-ThPP + Enzyme N6-(lipoyl)lysine <=> [Dihydrolipoyllysine-residue (2-methylpropanoyl)transferase] S-(2-methylpropanoyl)dihydrolipoyllysine + Thiamin diphosphate (R07600, EC 1.2.4.4). Catalysed by 2-oxoisovalerate dehydrogenase E1 component subunit alpha: MSC49_08730; 2-oxoisovalerate dehydrogenase E1 component subunit beta: pdhB.
(S)-3-Methyl-2-oxopentanoic acid + Thiamin diphosphate => 2-Methyl-1-hydroxybutyl-ThPP. (S)-3-Methyl-2-oxopentanoic acid + Thiamin diphosphate <=> 2-Methyl-1-hydroxybutyl-ThPP + CO2 (R07603, EC 1.2.4.4). Catalysed by 2-oxoisovalerate dehydrogenase E1 component subunit alpha: MSC49_08730; 2-oxoisovalerate dehydrogenase E1 component subunit beta: pdhB.
Enzyme N6-(lipoyl)lysine + 2-Methyl-1-hydroxybutyl-ThPP => [Dihydrolipoyllysine-residue (2-methylpropanoyl)transferase] S-(2-methylbutanoyl)dihydrolipoyllysine + Thiamin diphosphate. 2-Methyl-1-hydroxybutyl-ThPP + Enzyme N6-(lipoyl)lysine <=> [Dihydrolipoyllysine-residue (2-methylpropanoyl)transferase] S-(2-methylbutanoyl)dihydrolipoyllysine + Thiamin diphosphate (R07604, EC 1.2.4.4). Catalysed by 2-oxoisovalerate dehydrogenase E1 component subunit alpha: MSC49_08730; 2-oxoisovalerate dehydrogenase E1 component subunit beta: pdhB.
[Dihydrolipoyllysine-residue (2-methylpropanoyl)transferase] S-(2-methylbutanoyl)dihydrolipoyllysine => (S)-2-Methylbutanoyl-CoA + Enzyme N6-(dihydrolipoyl)lysine. (S)-2-Methylbutanoyl-CoA + Enzyme N6-(dihydrolipoyl)lysine <=> CoA + [Dihydrolipoyllysine-residue (2-methylpropanoyl)transferase] S-(2-methylbutanoyl)dihydrolipoyllysine (R03174, EC 2.3.1.168). Catalysed by 2-oxoisovalerate dehydrogenase E2 component (dihydrolipoyl transacylase): MSC49_08710.
(S)-2-Methylbutanoyl-CoA => 2-Methylbut-2-enoyl-CoA. (S)-2-Methylbutanoyl-CoA + Acceptor <=> 2-Methylbut-2-enoyl-CoA + Reduced acceptor (R03172, EC 1.3.8.7). Catalysed by acyl-CoA dehydrogenase: acd_1.
2-Methylbut-2-enoyl-CoA => (2S,3S)-3-Hydroxy-2-methylbutanoyl-CoA. (2S,3S)-3-Hydroxy-2-methylbutanoyl-CoA <=> 2-Methylbut-2-enoyl-CoA + H2O (R04204, EC 4.2.1.17). Catalysed by enoyl-CoA hydratase: MSC49_30920; 3-hydroxyacyl-CoA dehydrogenase / enoyl-CoA hydratase / 3-hydroxybutyryl-CoA epimerase: fadB (MSC49_35300).
(2S,3S)-3-Hydroxy-2-methylbutanoyl-CoA <=> 2-Methylacetoacetyl-CoA. (2S,3S)-3-Hydroxy-2-methylbutanoyl-CoA + NAD+ <=> 2-Methylacetoacetyl-CoA + NADH + H+ (R04203, EC 1.1.1.35). Catalysed by 3-hydroxyacyl-CoA dehydrogenase / enoyl-CoA hydratase / 3-hydroxybutyryl-CoA epimerase: fadB.
Acetyl-CoA <=> Acetoacetyl-CoA. 2 Acetyl-CoA <=> CoA + Acetoacetyl-CoA (R00238, EC 2.3.1.9). Catalysed by acetyl-CoA C-acetyltransferase: MSC49_08750, phbA (MSC49_18310), thlA (MSC49_32460), MSC49_35310.
[Dihydrolipoyllysine-residue (2-methylpropanoyl)transferase] S-(2-methylpropanoyl)dihydrolipoyllysine => 2-Methylpropanoyl-CoA + Enzyme N6-(dihydrolipoyl)lysine. 2-Methylpropanoyl-CoA + Enzyme N6-(dihydrolipoyl)lysine <=> CoA + [Dihydrolipoyllysine-residue (2-methylpropanoyl)transferase] S-(2-methylpropanoyl)dihydrolipoyllysine (R02662, EC 2.3.1.168). Catalysed by 2-oxoisovalerate dehydrogenase E2 component (dihydrolipoyl transacylase): MSC49_08710.
2-Methylpropanoyl-CoA => 2-Methylprop-2-enoyl-CoA. 2-Methylpropanoyl-CoA + Acceptor <=> 2-Methylprop-2-enoyl-CoA + Reduced acceptor (R02661, EC 1.3.8.7). Catalysed by acyl-CoA dehydrogenase: acd_1.
2-Methylprop-2-enoyl-CoA => (S)-3-Hydroxyisobutyryl-CoA. 2-Methylprop-2-enoyl-CoA + H2O <=> (S)-3-Hydroxyisobutyryl-CoA (R04224, EC 4.2.1.17). Catalysed by enoyl-CoA hydratase: MSC49_30920; 3-hydroxyacyl-CoA dehydrogenase / enoyl-CoA hydratase / 3-hydroxybutyryl-CoA epimerase: fadB.
3-Methylcrotonyl-CoA <=> 3-Hydroxyisovaleryl-CoA. 3-Hydroxyisovaleryl-CoA <=> 3-Methylcrotonyl-CoA + H2O (R04137, EC 4.2.1.17). Catalysed by enoyl-CoA hydratase: MSC49_30920; 3-hydroxyacyl-CoA dehydrogenase / enoyl-CoA hydratase / 3-hydroxybutyryl-CoA epimerase: fadB.
Acetoacetate => Acetoacetyl-CoA. ATP + Acetoacetate + CoA <=> AMP + Diphosphate + Acetoacetyl-CoA (R01357, EC 6.2.1.16). Catalysed by acetoacetyl-CoA synthetase: MSC49_14990.
L-Valine <=> 3-Methyl-2-oxobutanoic acid. L-Valine + 2-Oxoglutarate <=> 3-Methyl-2-oxobutanoic acid + L-Glutamate (R01214, EC 2.6.1.42). Catalysed by branched-chain amino acid aminotransferase: MSC49_26590, MSC49_36260.
L-Isoleucine <=> (S)-3-Methyl-2-oxopentanoic acid. L-Isoleucine + 2-Oxoglutarate <=> (S)-3-Methyl-2-oxopentanoic acid + L-Glutamate (R02199, EC 2.6.1.42). Catalysed by branched-chain amino acid aminotransferase: MSC49_26590, MSC49_36260.

This pathway is Valine, leucine and isoleucine degradation - Methylosinus sp. C49.
KEGG pathway mecq00280
Class: Metabolism > Amino acid metabolism

## Modules complete in this genome
Leucine degradation, leucine => acetoacetate + acetyl-CoA (M00036)
Propanoyl-CoA metabolism, propanoyl-CoA => succinyl-CoA (M00741)
